Gluconeogenesis in Nyctereutes procyonoides

Class: Carbohydrate biosynthesis. Proteins placed by automatic annotation (unreviewed entries).

Member: phosphoenolpyruvate carboxykinase (GTP) (EC 4.1.1.32). Genes: NYPRO_LOCUS1996 (A0A811XZ52), NYPRO_LOCUS24181 (A0A811ZQL2)
  oxaloacetate + GTP = phosphoenolpyruvate + GDP + CO2 [RHEA:10388]
  L-seryl-[protein] + GTP = O-phospho-L-seryl-[protein] + GDP + H(+) [RHEA:64020]
Member: fructose-bisphosphatase (EC 3.1.3.11). Genes: NYPRO_LOCUS24561 (A0A811ZRL6), NYPRO_LOCUS24560 (A0A811ZTD8)
  beta-D-fructose 1,6-bisphosphate + H2O = beta-D-fructose 6-phosphate + phosphate [RHEA:11064]
Member: glucose-6-phosphatase (EC 3.1.3.9). Genes: NYPRO_LOCUS428 (A0A811XWX0), NYPRO_LOCUS23404 (A0A811ZPZ9)
  D-glucose 6-phosphate + H2O = D-glucose + phosphate [RHEA:16689]
Member: triose-phosphate isomerase (EC 5.3.1.1); methylglyoxal synthase (EC 4.2.3.3). Genes: NYPRO_LOCUS3245 (A0A811XY85)
  D-glyceraldehyde 3-phosphate = dihydroxyacetone phosphate [RHEA:18585]
  dihydroxyacetone phosphate = methylglyoxal + phosphate [RHEA:17937]
Member: pyruvate carboxylase (EC 6.4.1.1). Genes: NYPRO_LOCUS2801 (A0A811XZN0)
  hydrogencarbonate + pyruvate + ATP = oxaloacetate + ADP + phosphate + H(+) [RHEA:20844]
Other members. Genes: NYPRO_LOCUS397 (A0A811XR65)
